4-aminobutanoate degradation in Vombatus ursinus

Class: Amino-acid degradation. Proteins placed by automatic annotation (unreviewed entries).

Member: succinate-semialdehyde dehydrogenase (NAD(+)) (EC 1.2.1.24); succinate-semialdehyde dehydrogenase [NAD(P)(+)] (EC 1.2.1.16). Genes: ALDH5A1 (A0A4X2JPM9)
  succinate semialdehyde + NAD(+) + H2O = succinate + NADH + 2 H(+) [RHEA:13217]
